# Glycerolipid metabolism - Elusimicrobium posterum
KEGG pathway epm00561
Organism: Elusimicrobium posterum (Prokaryotes > Bacteria > Elusimicrobiota > Elusimicrobium)
Genes are placed on KEGG's reference pathway by orthology. The organism may not use every step.
Only part of this genome's gene assignments is listed here.
Class: Metabolism > Lipid metabolism

Reactions:
  Glycerol => sn-Glycerol 3-phosphate. ATP + Glycerol <=> ADP + sn-Glycerol 3-phosphate (R00847, EC 2.7.1.30). Catalysed by glycerol kinase: Dip510_001921.
